Selenocompound metabolism - Acidithiobacillus ferrivorans
KEGG pathway afi00450
Organism: Acidithiobacillus ferrivorans (Prokaryotes > Bacteria > other Pseudomonadota > Acidithiobacillus)
The steps and any description are KEGG's general ones. This genome's genes are matched to them by orthology.
Class: Metabolism > Metabolism of other amino acids

Reactions
  Selenate => Adenylyl selenate. ATP + Selenate <=> Diphosphate + Adenylyl selenate (R04929, EC 2.7.7.4). Catalysed by sulfate adenylyltransferase subunit 1: Acife_2629; sulfate adenylyltransferase subunit 2: Acife_2628; sulfate adenylyltransferase: Acife_2287.
  L-Selenocystathionine => Selenohomocysteine. L-Selenocystathionine + H2O <=> Selenohomocysteine + Ammonia + Pyruvate (R04941, EC 4.4.1.13). Catalysed by cysteine-S-conjugate beta-lyase: Acife_2789.
  Selenohomocysteine => L-Selenomethionine. Selenohomocysteine + 5-Methyltetrahydropteroyltri-L-glutamate <=> L-Selenomethionine + Tetrahydropteroyltri-L-glutamate (R09365, EC 2.1.1.14). Catalysed by 5-methyltetrahydropteroyltriglutamate--homocysteine methyltransferase: Acife_2742.
  L-Selenomethionine => Selenomethionyl-tRNA(Met). ATP + L-Selenomethionine + tRNA(Met) <=> AMP + Diphosphate + Selenomethionyl-tRNA(Met) (R04773, EC 6.1.1.10). Catalysed by methionyl-tRNA synthetase: Acife_0587.
  Selenite => Hydrogen selenide. Hydrogen selenide + 3 NADP+ + 3 H2O <=> Selenite + 3 NADPH + 5 H+ (R03596, EC 1.8.1.9). Catalysed by thioredoxin reductase (NADPH): Acife_2660.
  Methylselenic acid => Methaneselenol. 2 NADPH + 2 H+ + Methylselenic acid <=> 2 NADP+ + 2 H2O + Methaneselenol (R09372, EC 1.8.1.9). Catalysed by thioredoxin reductase (NADPH): Acife_2660.
